One subsystem of Gut microbiome atlas model msp_1582, a genome-scale metabolic model of unclassified Butyricimonas (metagenomic species pangenome msp_1582): 9 reactions.
The model file names no subsystems; reactions are grouped by the subsystem or pathway that their identifiers have in BiGG, VMH, KEGG or MetaCyc, so a group may be only a fragment of its pathway.

- PPi + AMP + Phosphoenolpyruvate → ATP + Phosphate + Pyruvate + H+ in the cytosol. ATP:pyruvate,orthophosphate phosphotransferase (EC 2.7.9.1), no gene assigned.
- NAD + L-Malate ⇌ NADH + CO2 + Pyruvate in the cytosol. (S)-Malate:NADP+ oxidoreductase(oxaloacetate-decarboxylating) (EC 1.1.1.38, 1.1.1.39, 1.1.1.40, 4.1.1.3), no gene assigned.
- NADP + L-Malate ⇌ NADPH + CO2 + Pyruvate in the cytosol. (S)-Malate:NADP+ oxidoreductase(oxaloacetate-decarboxylating) (EC 1.1.1.38, 1.1.1.39, 1.1.1.40, 4.1.1.3), no gene assigned.
- Oxaloacetate + H+ → CO2 + Pyruvate in the cytosol. Oxaloacetate carboxy-lyase (EC 4.1.1.3), no gene assigned.
- H2O + Acetyl-CoA → CoA + Acetate + H+ in the cytosol. Acetyl-CoA hydrolase (EC 3.1.2.1), no gene assigned.
- CO2 + Acetate + 2 H+ + Ferrocytochrome b1 → H2O + Pyruvate + Ferricytochrome b1 in the cytosol. Pyruvate:ferricytochrome-b1 oxidoreductase (EC 1.2.2.2), no gene assigned.
- H2O + (R)-S-Lactoylglutathione → GSH + H+ + D-Lactate in the cytosol. S-(2-Hydroxyacyl)glutathione hydrolase (EC 3.1.2.6), no gene assigned.
- Phosphoenolpyruvate + NDP → Pyruvate + NTP in the cytosol. NTP:pyruvate O2-phosphotransferase (EC 2.7.1.40), no gene assigned.
- (R)-S-Lactoylglutathione → GSH + 2-Oxopropanal in the cytosol. (R)-S-Lactoylglutathione methylglyoxal-lyase (isomerizing) (EC 4.4.1.5), no gene assigned.

Subsystem: Pyruvate metabolism